Organism: Methanococcus voltae A3. Proteins placed by automatic annotation (unreviewed entries).

Member: tRNA-guanine(15) transglycosylase (EC 2.4.2.48). Genes: tgtA (Mvol_0802, D7DTK1)
  guanosine(15) in tRNA + 7-cyano-7-carbaguanine = 7-cyano-7-carbaguanosine(15) in tRNA + guanine [RHEA:43164]
Other members. Genes: Mvol_1161 (D7DUK8)

Pathway: archaeosine-tRNA biosynthesis (trna modification) in Methanococcus voltae A3.
